Organism: Brochothrix thermosphacta. Proteins placed by automatic annotation (unreviewed entries).

Sub-pathway: L-cysteine from L-serine
Step 1 of 2: serine O-acetyltransferase (EC 2.3.1.30). Genes: cysE (CNY62_06360, A0A1D2KCX0)
  L-serine + acetyl-CoA = O-acetyl-L-serine + CoA [RHEA:24560]
Step 2 of 2: cysteine synthase (EC 2.5.1.47). Genes: cysK (CNY62_06235, A0A1D2L0I8)
  O-acetyl-L-serine + hydrogen sulfide = L-cysteine + acetate [RHEA:14829]

Pathway: L-cysteine biosynthesis (amino-acid biosynthesis) in Brochothrix thermosphacta.
